Glycine and Serine Metabolism in Hyphomonas beringensis 25B14 1
Subsystem of EMBL GEMs Hyphomonas beringensis 25B14 1, a genome-scale metabolic model of Hyphomonas beringensis 25B14 1. It holds 9 reactions and 9 genes.
The model file names no subsystems; reactions are grouped by the subsystem or pathway that their identifiers have in BiGG, VMH, KEGG or MetaCyc, so a group may be only a fragment of its pathway.

reaction | equation | compartment | EC | gene rule | PMID
DSERDHr: D-serine dehydrogenase | NADP+ + D-Serine <=> 2-Aminomalonate semialdehyde + H+ + NADPH | cytosol | - | WP_034793012.1 | -
LSERDHr: L-serine dehydrogenase | NADP+ + L-Serine <=> 2-Aminomalonate semialdehyde + H+ + NADPH | cytosol | 1.1.1.276 | WP_034793012.1 or WP_034796536.1 | -
PGCD: Phosphoglycerate dehydrogenase | 3-Phospho-D-glycerate + NAD+ => 3-Phosphohydroxypyruvate + H+ + NADH | cytosol | 1.1.1.95 | WP_034796306.1 | -
PSERT: Phosphoserine transaminase | 3-Phosphohydroxypyruvate + L-Glutamate => 2-Oxoglutarate + O-Phospho-L-serine | cytosol | 2.6.1.52 | WP_051601383.1 | -
PSP_L: Phosphoserine phosphatase (L-serine) | H2O + O-Phospho-L-serine => Phosphate + L-Serine | cytosol | 3.1.3.3 | WP_081811204.1 | -
GHMT2r: Glycine hydroxymethyltransferase, reversible | L-Serine + 5,6,7,8-Tetrahydrofolate <=> Glycine + H2O + 5,10-Methylenetetrahydrofolate | cytosol | 2.1.2.1 | WP_034791314.1 | -
GLYAT: Glycine C-acetyltransferase | Acetyl-CoA + Glycine <=> L-2-Amino-3-oxobutanoate + CoA | cytosol | 2.3.1.37 | - | -
SERD_L: L-serine deaminase | L-Serine => Ammonium + Pyruvate | cytosol | 4.3.1.19 | WP_034790010.1 or WP_034795703.1 or WP_034799570.1 | -
SERD_D: D-serine deaminase | D-Serine => Ammonium + Pyruvate | cytosol | 4.3.1.18 | WP_034790010.1 | -

Genes: WP_034793012.1, WP_034791314.1, WP_034796536.1, WP_034796306.1, WP_051601383.1, WP_081811204.1, WP_034790010.1, WP_034795703.1, WP_034799570.1